Polypeptide chain elongation in Micromonospora costi

Class: Protein biosynthesis. Proteins placed by automatic annotation (unreviewed entries).

Other members. Genes: efp (D7193_00470, A0A3B0A8X8)
